# Carbohydrate metabolism > nucleotide sugar biosynthesis > UDP-D-galacturonic acid biosynthesis > salvage biosynthesis > galacturonokinase

Organism: Panicum hallii
Source: MapMan bin assignment (PLAZA 5.0)

Genes assigned to this bin (1):
- Pahal.7G284500

Identifier: 3.13.4.2.1
Parent bin: Carbohydrate metabolism > nucleotide sugar biosynthesis > UDP-D-galacturonic acid biosynthesis > salvage biosynthesis
